A KEGG organism pathway
Organism: Muriicola soli (Prokaryotes > Bacteria > Bacteroidota > Muriicola)
Derived from the reference map by orthology, which does not show that the pathway is active here.

Genes:
  secY (EQY75_10075): preprotein translocase subunit SecY [K03076]
  secE (EQY75_02715): preprotein translocase subunit SecE [K03073]
  secG (EQY75_10900): preprotein translocase subunit SecG [K03075]
  EQY75_09645: protein translocase subunit SecDF [K12257]
  yajC (EQY75_09105): preprotein translocase subunit YajC [K03210]
  yidC (EQY75_03795): membrane protein insertase YidC [K03217]
  secA (EQY75_03555): preprotein translocase subunit SecA [K03070; EC 7.4.2.8]
  EQY75_09960: signal recognition particle protein [K03106; EC 3.6.5.4]
  ffs (EQY75_07240): signal recognition particle sRNA small type [K01983]
  ftsY (EQY75_03005): signal recognition particle-docking protein FtsY [K03110]
  EQY75_02295: twin-arginine translocase TatA/TatE family subunit [K03116]
  tatA (EQY75_13110): twin-arginine translocase TatA/TatE family subunit [K03116]
  lepB (EQY75_08530): signal peptidase I [K03100; EC 3.4.21.89]
  EQY75_12070: lipoprotein signal peptidase [K03101; EC 3.4.23.36]

The pathway described above: Protein export - Muriicola soli
KEGG pathway mur03060
Class: Genetic Information Processing > Folding, sorting and degradation
